Organism: Acanthochromis polyacanthus. Proteins placed by automatic annotation (unreviewed entries).

Sub-pathway: glutaryl-CoA from L-lysine
Step 1 of 6: saccharopine dehydrogenase (NADP(+), L-lysine-forming) (EC 1.5.1.8); saccharopine dehydrogenase (NAD(+), L-glutamate-forming) (EC 1.5.1.9). Genes: ENSAPOG00000024191.1 (A0A3Q1FQV4)
  L-saccharopine + NADP(+) + H2O = L-lysine + 2-oxoglutarate + NADPH + H(+) [RHEA:19373]
  L-saccharopine + NAD(+) + H2O = (S)-2-amino-6-oxohexanoate + L-glutamate + NADH + H(+) [RHEA:24520]

Not placed at a step:
Other members. Genes: ENSAPOG00000024191.1 (A0A3Q1FVS4), ENSAPOG00000008268.1 (A0A3Q1G3M8), ENSAPOG00000001796.1 (A0A3Q1GWA0)

Pathway: L-lysine degradation via saccharopine pathway (amino-acid degradation) in Acanthochromis polyacanthus.
